cutin biosynthesis

Organism: Panicum hallii
Source: PhalliiCyc enzyme list, placed on PMN pathways by enzyme name (computationally predicted pathway/genome database)

Identifier: PWY-321
Synonyms: cutin monomer biosynthesis
Pathway class: Epidermal Structures; Fatty Acid and Lipid Biosynthesis
Evidence in the reference record: experimental
References: PMID 18440267, 11493698, 17868380, 16404574

Summary (from the reference record of this pathway):
Above-ground epidermal surfaces of vascular plants are covered by a lipophilic layer known as the cuticle. The cuticle functions as a barrier to control the movement of gas, water and solute, as well as plant pathogens. Plant cuticles are composed of cutin and cuticular wax. Cutin is a polymer comprised of cutin monomers that are attached to each other by an ester linkage. Cutin monomers include C16 and C18 fatty acids and their derivatives, and glycerol. Among the fatty acid derivatives, ω-hydroxy-, polyhydroxy-, and epoxy-fatty acids are typical cutin monomers. α,ω-dicarboxylic acids are signatures of suberin (see suberin monomers biosynthesis), and are generally found in trace level in cutin. However, they count for more than 50% of cutin monomers in Arabidopsis. Among the enzymes characterized for the pathway, the Arabidopsis CYP86A8 and CYP94C1 both catalyze ω:-hydroxylation of fatty acids. However they displayed distinct substrate specificities. While, CYP86A8 was capable hydroxylate palmitate and stearate, but not expoxy fatty acids[PMID 11493698], CYP94C1 more effectively metabolized the latter[PMID 17868380]. A CYP P450 activity detected in soybean also had preference towards fatty acid epoxides.

Steps:
1. oleoyl-CoA + H2O => H+ + oleate + coenzyme A (EC 3.1.2.2; RXN-9666)
   no enzyme is linked to this step in the database
2. oleate + dioxygen + a reduced [NADPH-hemoprotein reductase] => 18-hydroxyoleate + an oxidized [NADPH-hemoprotein reductase] + H2O (EC 1.14.14.80; RXN-16400)
   enzyme: oleate 18-hydroxylase, encoded by Pahal.9G590200
3. 18-hydroxyoleate + NADP+ => 18-oxo-oleate + NADPH + H+ (EC 1.1.1; RXN-16416)
   enzyme: 18-hydroxyoleate dehydrogenase, encoded by Pahal.1G346900, Pahal.7G260600, Pahal.9G409100, Pahal.2G242300, Pahal.6G186200, Pahal.9G629900
4. 18-oxo-oleate + NADP+ + H2O => α,ω-9Z-octadecenedioate + NADPH + 2 H+ (EC 1.2.1; RXN-16417)
   no enzyme is linked to this step in the database
5. a hydroperoxy-fatty-acyl-[lipid] + oleate => 9,10-epoxystearate + a hydroxy-fatty-acyl-[lipid] (EC 1.11.2.3; RXN-9804)
   no enzyme is linked to this step in the database
   follows step 1
6. 9,10-epoxystearate + dioxygen + a reduced [NADPH-hemoprotein reductase] => 9,10-epoxy-18-hydroxystearate + H2O + an oxidized [NADPH-hemoprotein reductase] (EC 1.14.14.80; RXN-9805)
   no enzyme is linked to this step in the database
7. a hydroperoxy-fatty-acyl-[lipid] + 18-hydroxyoleate => 9,10-epoxy-18-hydroxystearate + a hydroxy-fatty-acyl-[lipid] (EC 1.11.2.3; RXN-1064)
   no enzyme is linked to this step in the database
   follows step 2
8. 9,10-epoxy-18-hydroxystearate + H2O => 9,10,18-trihydroxystearate (EC 3.3.2; RXN-1065)
   no enzyme is linked to this step in the database
   follows step 6
9. 9,10-epoxystearate + H2O => (9R,10S)-dihydroxystearate (EC 3.3.2; RXN-9806)
   no enzyme is linked to this step in the database
   follows step 5
10. (9R,10S)-dihydroxystearate + dioxygen + a reduced [NADPH-hemoprotein reductase] => 9,10,18-trihydroxystearate + H2O + an oxidized [NADPH-hemoprotein reductase] (EC 1.14.14.80; RXN-9807)
   no enzyme is linked to this step in the database
11. palmitoyl-CoA + H2O => H+ + palmitate + coenzyme A (EC 3.1.2.2; PALMITOYL-COA-HYDROLASE-RXN)
   enzyme: palmitoyl-CoA thioesterase, encoded by Pahal.5G065400, Pahal.2G332900, Pahal.7G250100
12. palmitate + dioxygen + a reduced [NADPH-hemoprotein reductase] => 16-hydroxypalmitate + an oxidized [NADPH-hemoprotein reductase] + H2O (EC 1.14.14.80; RXN-16398)
   no enzyme is linked to this step in the database
13. 16-hydroxypalmitate + NADP+ => H+ + 16-oxo-palmitate + NADPH (EC 1.1.1; RXN-9802)
   enzyme: 16-hydroxypalmitate dehydrogenase, encoded by Pahal.1G346900, Pahal.7G260600, Pahal.9G409100, Pahal.2G242300, Pahal.6G186200, Pahal.9G629900
14. 16-oxo-palmitate + NADP+ + H2O => 2 H+ + hexadecanedioate + NADPH (EC 1.2.1; RXN-9803)
   no enzyme is linked to this step in the database
15. 16-hydroxypalmitate + coenzyme A + ATP => 16-hydroxypalmitoyl-CoA + diphosphate + AMP (EC 6.2.1.3; RXN-16389)
   no enzyme is linked to this step in the database
   follows step 12
16. 16-hydroxypalmitoyl-CoA + NADPH + dioxygen + H+ => 10,16-dihydroxypalmitoyl-CoA + NADP+ + H2O (EC 1.14.13; RXN-1062)
   no enzyme is linked to this step in the database

Genes (10): Pahal.9G590200, Pahal.1G346900, Pahal.7G260600, Pahal.9G409100, Pahal.2G242300, Pahal.6G186200, Pahal.9G629900, Pahal.5G065400, Pahal.2G332900, Pahal.7G250100
